Organism: Alicyclobacillus tolerans. Proteins placed by automatic annotation (unreviewed entries).

Member: triose-phosphate isomerase (EC 5.3.1.1). Genes: tpiA (SAMN05443507_12134, A0A1M6UXH8)
  D-glyceraldehyde 3-phosphate = dihydroxyacetone phosphate [RHEA:18585]
Member: phosphoenolpyruvate carboxykinase (ATP) (EC 4.1.1.49). Genes: pckA (SAMN05443507_101146, A0A1M6K4T9)
  oxaloacetate + ATP = phosphoenolpyruvate + ADP + CO2 [RHEA:18617]

Pathway: gluconeogenesis (carbohydrate biosynthesis) in Alicyclobacillus tolerans.
